A KEGG organism pathway
Organism: Dactylosporangium aurantiacum (Prokaryotes > Bacteria > Actinomycetota > Dactylosporangium)
Genes are placed on KEGG's reference pathway by orthology. The organism may not use every step.

Reactions
  1,2-Diacyl-sn-glycerol => Phosphatidate. ATP + 1,2-Diacyl-sn-glycerol <=> ADP + Phosphatidate (R02240, EC 2.7.1.107). Catalysed by diacylglycerol kinase (ATP): Daura_36855.
  Phosphatidylcholine => Choline phosphate + 1,2-Diacyl-sn-glycerol. Phosphatidylcholine + H2O <=> 1,2-Diacyl-sn-glycerol + Choline phosphate (R01312, EC 3.1.4.3). Catalysed by phospholipase C: Daura_17380.
  sn-Glycerol 3-phosphate <=> Glycerone phosphate. sn-Glycerol 3-phosphate + NAD+ <=> Glycerone phosphate + NADH + H+ (R00842, EC 1.1.1.94). Catalysed by glycerol-3-phosphate dehydrogenase (NAD(P)+): Daura_07520.
  1-Acyl-sn-glycerol 3-phosphate => Phosphatidate. Phosphatidate + CoA <=> 1-Acyl-sn-glycerol 3-phosphate + Acyl-CoA (R02241, EC 2.3.1.51). Catalysed by 1-acyl-sn-glycerol-3-phosphate acyltransferase: Daura_32845, Daura_43035, Daura_45805.
  sn-Glycerol 3-phosphate <=> Glycerone phosphate. sn-Glycerol 3-phosphate + NADP+ <=> Glycerone phosphate + NADPH + H+ (R00844, EC 1.1.1.94). Catalysed by glycerol-3-phosphate dehydrogenase (NAD(P)+): Daura_07520.
  sn-Glycerol 3-phosphate <=> Glycerone phosphate. sn-Glycerol 3-phosphate + FAD <=> Glycerone phosphate + FADH2 (R00848, EC 1.1.5.3). Catalysed by glycerol-3-phosphate dehydrogenase: Daura_02495, Daura_32790.
  sn-Glycerol 3-phosphate => 1-Acyl-sn-glycerol 3-phosphate. sn-Glycerol 3-phosphate + Acyl-CoA <=> 1-Acyl-sn-glycerol 3-phosphate + CoA (R00851, EC 2.3.1.15). Catalysed by glycerol-3-phosphate O-acyltransferase: Daura_24335.
  Phosphatidylethanolamine => Ethanolamine phosphate + 1,2-Diacyl-sn-glycerol. Phosphatidylethanolamine + H2O <=> 1,2-Diacyl-sn-glycerol + Ethanolamine phosphate (R02052, EC 3.1.4.3). Catalysed by phospholipase C: Daura_17380.
  Phosphatidylglycerol => 1,2-Diacyl-sn-glycerol + 1,2-Diacyl-sn-glycerol. Phosphatidylglycerol + H2O <=> 1,2-Diacyl-sn-glycerol + sn-Glycerol 3-phosphate (R02027, EC 3.1.4.3). Catalysed by phospholipase C: Daura_17380.

Name of this pathway: Glycerophospholipid metabolism - Dactylosporangium aurantiacum
KEGG pathway daur00564
Class: Metabolism > Lipid metabolism

Modules complete in this genome
  Phosphatidylcholine (PC) biosynthesis, PE => PC (M00091)
